Purine nucleoside salvage in Nocardioides terrae

Class: Purine metabolism. Proteins placed by automatic annotation (unreviewed entries).

Member: purine-nucleoside phosphorylase (EC 2.4.2.1). Genes: SAMN04487968_102318 (A0A1I1EZT4)
  a purine D-ribonucleoside + phosphate = a purine nucleobase + alpha-D-ribose 1-phosphate [RHEA:19805]
Member: purine-nucleoside phosphorylase (EC 2.4.2.1). Genes: SAMN04487968_112138 (A0A1I1MLJ7)
  a purine 2'-deoxy-D-ribonucleoside + phosphate = a purine nucleobase + 2-deoxy-alpha-D-ribose 1-phosphate [RHEA:36431]
